Pathway: Hormone signaling - Malus domestica (apple)
KEGG pathway mdm04081
Organism: Malus domestica (apple) (Eukaryotes > Plants > Eudicots > Rose family)
The steps and any description are KEGG's general ones. This genome's genes are matched to them by orthology.
Class: Environmental Information Processing > Signaling molecules and interaction

Genes:
103439149: guanine nucleotide-binding protein subunit beta-1 [K04536]
114827552: guanine nucleotide-binding protein subunit beta-like [K04536]
103403700: heptahelical transmembrane protein 4-like [K07297]
103403701: heptahelical transmembrane protein 4-like [K07297]
103436966: heptahelical transmembrane protein 4-like [K07297]
139192329: heptahelical transmembrane protein 1-like isoform X1 [K07297]
103451218: solute carrier family 40 member 2-like [K14685]
